UMP biosynthesis via de novo pathway in Streptomyces thermolilacinus SPC6

Class: Pyrimidine metabolism. Proteins placed by automatic annotation (unreviewed entries).

Sub-pathway: (S)-dihydroorotate from bicarbonate
Step 1 of 3: carbamoyl-phosphate synthase (glutamine-hydrolyzing) (EC 6.3.5.5); glutaminase (EC 3.5.1.2). Genes: carA (J116_024225, A0A1D3DXN4)
  hydrogencarbonate + L-glutamine + 2 ATP + H2O = carbamoyl phosphate + L-glutamate + 2 ADP + phosphate + 2 H(+) [RHEA:18633]
  L-glutamine + H2O = L-glutamate + NH4(+) [RHEA:15889]
Step 1 of 3: carbamoyl-phosphate synthase (glutamine-hydrolyzing) (EC 6.3.5.5); carbamoyl-phosphate synthase (ammonia) (EC 6.3.4.16). Genes: carB (J116_024230, A0A1D3DXN5)
  hydrogencarbonate + L-glutamine + 2 ATP + H2O = carbamoyl phosphate + L-glutamate + 2 ADP + phosphate + 2 H(+) [RHEA:18633]
  hydrogencarbonate + NH4(+) + 2 ATP = carbamoyl phosphate + 2 ADP + phosphate + 2 H(+) [RHEA:18029]
Step 2 of 3: aspartate carbamoyltransferase (EC 2.1.3.2). Genes: pyrB (J116_024210, A0A1D3DXN3)
  carbamoyl phosphate + L-aspartate = N-carbamoyl-L-aspartate + phosphate + H(+) [RHEA:20013]
Step 3 of 3: dihydroorotase (EC 3.5.2.3). Genes: pyrC (J116_024215, A0A1D3DXP6)
  (S)-dihydroorotate + H2O = N-carbamoyl-L-aspartate + H(+) [RHEA:24296]

Sub-pathway: orotate from (S)-dihydroorotate (quinone route)
Step 1 of 1: dihydroorotate dehydrogenase (quinone) (EC 1.3.5.2). Genes: pyrD (J116_024235, A0A1D3DXP8)
  (S)-dihydroorotate + a quinone = orotate + a quinol [RHEA:30187]

Sub-pathway: UMP from orotate
Step 1 of 2: orotate phosphoribosyltransferase (EC 2.4.2.10). Genes: pyrE (J116_015055, A0A1D3DTE7)
  orotidine 5'-phosphate + diphosphate = orotate + 5-phospho-alpha-D-ribose 1-diphosphate [RHEA:10380]
Step 2 of 2: orotidine-5'-phosphate decarboxylase (EC 4.1.1.23). Genes: pyrF (J116_024240, A0A1D3DXP2)
  orotidine 5'-phosphate + H(+) = UMP + CO2 [RHEA:11596]
